Histidine biosynthesis in Ephemeroptericola cinctiostellae F02

Genome GCF_003339525.1 (Betaproteobacteria); 10 of 11 orthologous groups present.

- PrsA, Phosphoribosylpyrophosphate synthetase (COG0462; EC 2.7.6.1): DTO96_RS01145 (WP_114561813.1, 316 aa)
  D-ribose 5-phosphate + ATP = 5-phospho-alpha-D-ribose 1-diphosphate + AMP + H(+)
- HisG, ATP phosphoribosyltransferase (COG0040; EC 2.4.2.17): DTO96_RS03145 (WP_114563898.1, 211 aa)
  1-(5-phospho-beta-D-ribosyl)-ATP + diphosphate = 5-phospho-alpha-D-ribose 1-diphosphate + ATP
- HisI2, Phosphoribosyl-ATP pyrophosphohydrolase (COG0140; EC 3.6.1.31): DTO96_RS03215 (WP_114562182.1, 114 aa)
  1-(5-phospho-beta-D-ribosyl)-ATP + H2O = 1-(5-phospho-beta-D-ribosyl)-5'-AMP + diphosphate + H(+)
- HisI1, Phosphoribosyl-AMP cyclohydrolase (COG0139; EC 3.5.4.19): DTO96_RS03210 (WP_225972547.1, 133 aa)
  1-(5-phospho-beta-D-ribosyl)-5'-AMP + H2O = 1-(5-phospho-beta-D-ribosyl)-5-[(5-phospho-beta-D-ribosylamino)methylideneamino]imidazole-4-carboxamide
- HisA, Phosphoribosylformimino-5-aminoimidazole carboxamide ribonucleotide (ProFAR) isomerase (COG0106; EC 5.3.1.16): DTO96_RS03195 (WP_114562179.1, 246 aa)
  1-(5-phospho-beta-D-ribosyl)-5-[(5-phospho-beta-D-ribosylamino)methylideneamino]imidazole-4-carboxamide = 5-[(5-phospho-1-deoxy-D-ribulos-1-ylimino)methylamino]-1-(5-phospho-beta-D-ribosyl)imidazole-4-carboxamide
- HisF, Imidazole glycerol-phosphate, synthase subunit (COG0107; EC 4.3.2.10): DTO96_RS03205 (WP_114562181.1, 256 aa)
  5-[(5-phospho-1-deoxy-D-ribulos-1-ylimino)methylamino]-1-(5-phospho-beta-D-ribosyl)imidazole-4-carboxamide + L-glutamine = D-erythro-1-(imidazol-4-yl)glycerol 3-phosphate + 5-amino-1-(5-phospho-beta-D-ribosyl)imidazole-4-carboxamide + L-glutamate + H(+)
- HisH, Imidazole glycerol-phosphate synthase, glutamine amidotransferase subunit (COG0118; EC 4.3.2.10): DTO96_RS03190 (WP_114562178.1, 216 aa)
  5-[(5-phospho-1-deoxy-D-ribulos-1-ylimino)methylamino]-1-(5-phospho-beta-D-ribosyl)imidazole-4-carboxamide + L-glutamine = D-erythro-1-(imidazol-4-yl)glycerol 3-phosphate + 5-amino-1-(5-phospho-beta-D-ribosyl)imidazole-4-carboxamide + L-glutamate + H(+)
- HisB2, Imidazole glycerol-phosphate dehydratase (COG0131; EC 4.2.1.19): DTO96_RS03180 (WP_114562176.1, 199 aa)
  D-erythro-1-(imidazol-4-yl)glycerol 3-phosphate = 3-(imidazol-4-yl)-2-oxopropyl phosphate + H2O
- HisB1/GmhB, Histidinol phosphatase, HAD superfamily (COG0241; EC 3.1.3.15): DTO96_RS11630 (WP_114563652.1, 183 aa)
  L-histidinol phosphate + H2O = L-histidinol + phosphate
- HisD, Histidinol dehydrogenase (COG0141; EC 1.1.1.23): DTO96_RS03155 (WP_114562171.1, 437 aa)
  L-histidinol + 2 NAD(+) + H2O = L-histidine + 2 NADH + 3 H(+)
Not found in this genome: HIS2 (COG1387)
